Organism: Mycobacterium longobardum. Proteins placed by automatic annotation (unreviewed entries).

Sub-pathway: succinyl-CoA from 2-oxoglutarate (dehydrogenase route)
Step 1 of 1: dihydrolipoyllysine-residue succinyltransferase (EC 2.3.1.61); oxoglutarate dehydrogenase (succinyl-transferring) (EC 1.2.4.2); 2-oxoglutarate decarboxylase (EC 4.1.1.71); 2-hydroxy-3-oxoadipate synthase (EC 2.2.1.5). Genes: kgd (AWC16_01060, A0A1X1Y6L5)
  N(6)-[(R)-dihydrolipoyl]-L-lysyl-[protein] + succinyl-CoA = N(6)-[(R)-S(8)-succinyldihydrolipoyl]-L-lysyl-[protein] + CoA [RHEA:15213]
  N(6)-[(R)-lipoyl]-L-lysyl-[protein] + 2-oxoglutarate + H(+) = N(6)-[(R)-S(8)-succinyldihydrolipoyl]-L-lysyl-[protein] + CO2 [RHEA:12188]
  2-oxoglutarate + H(+) = succinate semialdehyde + CO2 [RHEA:10524]
  glyoxylate + 2-oxoglutarate + H(+) = 2-hydroxy-3-oxoadipate + CO2 [RHEA:14341]

Sub-pathway: succinate from succinyl-CoA (ligase route)
Step 1 of 1: succinate--CoA ligase (ADP-forming) (EC 6.2.1.5); succinate--CoA ligase (GDP-forming) (EC 6.2.1.4). Genes: sucD (AWC16_04710, A0A1X1YQR4), sucC (AWC16_04705, A0A1X1YQS3)
  succinate + ATP + CoA = succinyl-CoA + ADP + phosphate [RHEA:17661]
  GTP + succinate + CoA = succinyl-CoA + GDP + phosphate [RHEA:22120]

Sub-pathway: fumarate from succinate (eukaryal route)
Step 1 of 1: succinate dehydrogenase (EC 1.3.5.1). Genes: AWC16_00510 (A0A1X1Y6W0)
  a quinone + succinate = fumarate + a quinol [RHEA:40523]

Sub-pathway: (S)-malate from fumarate
Step 1 of 1: fumarate hydratase (EC 4.2.1.2). Genes: aspA (AWC16_17900, A0A1X1YDQ0)
  (S)-malate = fumarate + H2O [RHEA:12460]

Sub-pathway: oxaloacetate from (S)-malate (quinone route)
Step 1 of 1: malate dehydrogenase (quinone) (EC 1.1.5.4). Genes: mqo (AWC16_21745, A0A1X1Y8T1)
  (S)-malate + a quinone = a quinol + oxaloacetate [RHEA:46012]

Sub-pathway: isocitrate from oxaloacetate
Step 1 of 2: citrate synthase (unknown stereospecificity) (EC 2.3.3.16); citrate (Si)-synthase (EC 2.3.3.1). Genes: AWC16_17605 (A0A1X1YDU5), AWC16_13525 (A0A1X1YI02)
  oxaloacetate + acetyl-CoA + H2O = citrate + CoA + H(+) [RHEA:16845]
Step 2 of 2: aconitate hydratase (EC 4.2.1.3); 2-methylisocitrate dehydratase (EC 4.2.1.99). Genes: acnA (AWC16_21880, A0A1X1Y800), acnA (AWC16_07440, A0A1X1YPC3)
  citrate = D-threo-isocitrate [RHEA:10336]
  (2S,3R)-3-hydroxybutane-1,2,3-tricarboxylate = 2-methyl-cis-aconitate + H2O [RHEA:17941]

Not placed at a step:
Other members. Genes: AWC16_13510 (A0A1X1YI08)

Pathway: tricarboxylic acid cycle (carbohydrate metabolism) in Mycobacterium longobardum.
